Pathway: DNA replication - Mesorhizobium mediterraneum
KEGG pathway mmei03030
Organism: Mesorhizobium mediterraneum (Prokaryotes > Bacteria > Alphaproteobacteria > Mesorhizobium)
Derived from the reference map by orthology, which does not show that the pathway is active here.
Class: Genetic Information Processing > Replication and repair

[Genes]
dnaQ (LRP31_03850): DNA polymerase III subunit epsilon [K02342; EC 2.7.7.7]
dnaE (LRP31_19500): DNA polymerase III subunit alpha [K02337; EC 2.7.7.7]
LRP31_00320: DNA polymerase III subunit gamma/tau [K02343; EC 2.7.7.7]
LRP31_21785: DNA polymerase III subunit delta' [K02341; EC 2.7.7.7]
holA (LRP31_03920): DNA polymerase III subunit delta [K02340; EC 2.7.7.7]
LRP31_26005: DNA polymerase III subunit chi [K02339; EC 2.7.7.7]
dnaN (LRP31_00010): DNA polymerase III subunit beta [K02338; EC 2.7.7.7]
LRP31_26145: replicative DNA helicase [K02314; EC 5.6.2.3]
dnaG (LRP31_13445): DNA primase [K02316; EC 2.7.7.101]
ssb (LRP31_19985): single-stranded DNA-binding protein [K03111]
LRP31_33130: single-stranded DNA-binding protein [K03111]
rnhA (LRP31_29050): ribonuclease HI [K03469; EC 3.1.26.4]
LRP31_29475: ribonuclease HII [K03470; EC 3.1.26.4]
polA (LRP31_08615): DNA polymerase I [K02335; EC 2.7.7.7]
ligA (LRP31_17150): NAD-dependent DNA ligase LigA [K01972; EC 6.5.1.2]
